Pentose phosphate pathway - Janibacter zhaoxuefangae G56
KEGG pathway jza00030
Organism: Janibacter zhaoxuefangae G56
Projected from a reference pathway through KEGG orthologs, so not all of it need apply to this organism.
Only part of this genome's gene assignments is listed here.
Class: Metabolism > Carbohydrate metabolism

The pentose phosphate pathway is a process of glucose turnover that produces NADPH as reducing equivalents and pentoses as essential parts of nucleotides. There are two different phases in the pathway. One is irreversible oxidative phase in which glucose-6P is converted to ribulose-5P by oxidative decarboxylation, and NADPH is generated. The other is reversible non-oxidative phase in which phosphorylated sugars are interconverted to generate xylulose-5P, ribulose-5P, and ribose-5P. Phosphoribosyl pyrophosphate (PRPP) formed from ribose-5P is an activated compound used in the biosynthesis of histidine and purine/pyrimidine nucleotides. This pathway map also shows the Entner-Doudoroff pathway where 6-P-gluconate is dehydrated and then cleaved into pyruvate and glyceraldehyde-3P.

Reactions:
* alpha-D-Ribose 1-phosphate <=> D-Ribose 5-phosphate (R01057, EC 5.4.2.2). Catalysed by phosphoglucomutase: pgm (ACQBAS_03710).
